Organism: Nicotiana sylvestris
Source: PlantRegMap (part 3 of 4)

Genes with the motif in their promoter, continued:
LOC104230456, LOC104230461, LOC104230463, LOC104230470, LOC104230477, LOC104230479, LOC104230485, LOC104230487, LOC104230498, LOC104230504, LOC104230505, LOC104230508, LOC104230516, LOC104230521, LOC104230527, LOC104230542, LOC104230543, LOC104230548, LOC104230561, LOC104230562, LOC104230563, LOC104230579, LOC104230592, LOC104230597, LOC104230605,
LOC104230613, LOC104230619, LOC104230625, LOC104230627, LOC104230632, LOC104230637, LOC104230643, LOC104230644, LOC104230652, LOC104230656, LOC104230657, LOC104230672, LOC104230677, LOC104230681, LOC104230682, LOC104230685, LOC104230693, LOC104230703, LOC104230729, LOC104230734, LOC104230738, LOC104230744, LOC104230749, LOC104230750, LOC104230752,
LOC104230753, LOC104230772, LOC104230778, LOC104230783, LOC104230785, LOC104230786, LOC104230794, LOC104230801, LOC104230806, LOC104230810, LOC104230812, LOC104230816, LOC104230818, LOC104230819, LOC104230821, LOC104230834, LOC104230849, LOC104230850, LOC104230859, LOC104230863, LOC104230876, LOC104230891, LOC104230899, LOC104230902, LOC104230915,
LOC104230931, LOC104230938, LOC104230940, LOC104230946, LOC104230950, LOC104230959, LOC104230995, LOC104230996, LOC104230998, LOC104231003, LOC104231004, LOC104231006, LOC104231014, LOC104231015, LOC104231027, LOC104231046, LOC104231049, LOC104231062, LOC104231065, LOC104231070, LOC104231071, LOC104231084, LOC104231087, LOC104231113, LOC104231114,
LOC104231119, LOC104231121, LOC104231123, LOC104231129, LOC104231131, LOC104231132, LOC104231135, LOC104231136, LOC104231138, LOC104231153, LOC104231173, LOC104231186, LOC104231188, LOC104231189, LOC104231195, LOC104231196, LOC104231208, LOC104231211, LOC104231212, LOC104231214, LOC104231218, LOC104231220, LOC104231232, LOC104231241, LOC104231242,
LOC104231248, LOC104231252, LOC104231257, LOC104231261, LOC104231264, LOC104231271, LOC104231281, LOC104231287, LOC104231288, LOC104231292, LOC104231295, LOC104231308, LOC104231319, LOC104231328, LOC104231330, LOC104231331, LOC104231336, LOC104231347, LOC104231350, LOC104231355, LOC104231360, LOC104231363, LOC104231367, LOC104231368, LOC104231372,
LOC104231376, LOC104231378, LOC104231389, LOC104231400, LOC104231402, LOC104231411, LOC104231436, LOC104231451, LOC104231455, LOC104231458, LOC104231468, LOC104231478, LOC104231486, LOC104231490, LOC104231500, LOC104231501, LOC104231502, LOC104231506, LOC104231507, LOC104231508, LOC104231512, LOC104231516, LOC104231531, LOC104231533, LOC104231540,
LOC104231541, LOC104231545, LOC104231550, LOC104231552, LOC104231555, LOC104231567, LOC104231570, LOC104231596, LOC104231613, LOC104231616, LOC104231628, LOC104231629, LOC104231636, LOC104231645, LOC104231661, LOC104231666, LOC104231668, LOC104231669, LOC104231673, LOC104231674, LOC104231681, LOC104231684, LOC104231690, LOC104231691, LOC104231693,
LOC104231699, LOC104231700, LOC104231701, LOC104231714, LOC104231717, LOC104231718, LOC104231723, LOC104231728, LOC104231740, LOC104231744, LOC104231746, LOC104231748, LOC104231749, LOC104231750, LOC104231758, LOC104231762, LOC104231766, LOC104231783, LOC104231797, LOC104231798, LOC104231812, LOC104231814, LOC104231818, LOC104231823, LOC104231826,
LOC104231834, LOC104231839, LOC104231840, LOC104231841, LOC104231850, LOC104231856, LOC104231857, LOC104231866, LOC104231876, LOC104231878, LOC104231889, LOC104231892, LOC104231893, LOC104231894, LOC104231903, LOC104231906, LOC104231918, LOC104231927, LOC104231929, LOC104231935, LOC104231936, LOC104231946, LOC104231949, LOC104231956, LOC104231967,
LOC104231973, LOC104231994, LOC104232014, LOC104232015, LOC104232016, LOC104232026, LOC104232032, LOC104232034, LOC104232035, LOC104232044, LOC104232046, LOC104232054, LOC104232055, LOC104232063, LOC104232067, LOC104232069, LOC104232071, LOC104232077, LOC104232083, LOC104232092, LOC104232093, LOC104232095, LOC104232098, LOC104232109, LOC104232115,
LOC104232118, LOC104232120, LOC104232126, LOC104232133, LOC104232134, LOC104232137, LOC104232139, LOC104232140, LOC104232146, LOC104232147, LOC104232154, LOC104232157, LOC104232159, LOC104232165, LOC104232166, LOC104232177, LOC104232179, LOC104232180, LOC104232183, LOC104232196, LOC104232197, LOC104232199, LOC104232212, LOC104232214, LOC104232216,
LOC104232217, LOC104232219, LOC104232226, LOC104232228, LOC104232230, LOC104232231, LOC104232233, LOC104232239, LOC104232243, LOC104232244, LOC104232247, LOC104232248, LOC104232249, LOC104232255, LOC104232256, LOC104232258, LOC104232281, LOC104232282, LOC104232287, LOC104232313, LOC104232321, LOC104232325, LOC104232326, LOC104232331, LOC104232332,
LOC104232333, LOC104232334, LOC104232349, LOC104232350, LOC104232353, LOC104232355, LOC104232361, LOC104232362, LOC104232376, LOC104232379, LOC104232394, LOC104232396, LOC104232399, LOC104232413, LOC104232415, LOC104232416, LOC104232426, LOC104232452, LOC104232455, LOC104232457, LOC104232474, LOC104232480, LOC104232494, LOC104232498, LOC104232499,
LOC104232501, LOC104232511, LOC104232529, LOC104232530, LOC104232533, LOC104232534, LOC104232545, LOC104232556, LOC104232558, LOC104232561, LOC104232562, LOC104232572, LOC104232573, LOC104232576, LOC104232578, LOC104232584, LOC104232589, LOC104232590, LOC104232593, LOC104232600, LOC104232603, LOC104232610, LOC104232630, LOC104232636, LOC104232648,
LOC104232649, LOC104232657, LOC104232660, LOC104232663, LOC104232667, LOC104232668, LOC104232669, LOC104232672, LOC104232683, LOC104232685, LOC104232688, LOC104232696, LOC104232697, LOC104232699, LOC104232705, LOC104232710, LOC104232729, LOC104232730, LOC104232769, LOC104232770, LOC104232772, LOC104232778, LOC104232790, LOC104232813, LOC104232826,
LOC104232828, LOC104232830, LOC104232854, LOC104232858, LOC104232861, LOC104232875, LOC104232884, LOC104232886, LOC104232887, LOC104232894, LOC104232898, LOC104232901, LOC104232904, LOC104232905, LOC104232914, LOC104232927, LOC104232933, LOC104232942, LOC104232948, LOC104232960, LOC104232963, LOC104232965, LOC104232977, LOC104233000, LOC104233008,
LOC104233035, LOC104233042, LOC104233050, LOC104233073, LOC104233080, LOC104233084, LOC104233087, LOC104233104, LOC104233105, LOC104233118, LOC104233122, LOC104233128, LOC104233148, LOC104233160, LOC104233166, LOC104233170, LOC104233187, LOC104233189, LOC104233192, LOC104233215, LOC104233220, LOC104233223, LOC104233229, LOC104233239, LOC104233245,
LOC104233246, LOC104233258, LOC104233267, LOC104233268, LOC104233280, LOC104233282, LOC104233299, LOC104233301, LOC104233303, LOC104233310, LOC104233311, LOC104233313, LOC104233321, LOC104233335, LOC104233336, LOC104233345, LOC104233347, LOC104233361, LOC104233367, LOC104233371, LOC104233375, LOC104233377, LOC104233385, LOC104233388, LOC104233391,
LOC104233407, LOC104233423, LOC104233434, LOC104233435, LOC104233447, LOC104233458, LOC104233460, LOC104233464, LOC104233466, LOC104233470, LOC104233482, LOC104233499, LOC104233506, LOC104233518, LOC104233522, LOC104233524, LOC104233538, LOC104233544, LOC104233546, LOC104233550, LOC104233558, LOC104233564, LOC104233567, LOC104233573, LOC104233578,
LOC104233582, LOC104233584, LOC104233589, LOC104233616, LOC104233620, LOC104233625, LOC104233634, LOC104233637, LOC104233639, LOC104233649, LOC104233650, LOC104233653, LOC104233670, LOC104233674, LOC104233680, LOC104233688, LOC104233695, LOC104233699, LOC104233701, LOC104233712, LOC104233719, LOC104233729, LOC104233735, LOC104233736, LOC104233741,
LOC104233748, LOC104233759, LOC104233761, LOC104233774, LOC104233777, LOC104233779, LOC104233781, LOC104233786, LOC104233795, LOC104233796, LOC104233805, LOC104233812, LOC104233818, LOC104233823, LOC104233824, LOC104233828, LOC104233848, LOC104233849, LOC104233850, LOC104233852, LOC104233860, LOC104233861, LOC104233862, LOC104233865, LOC104233868,
LOC104233869, LOC104233879, LOC104233885, LOC104233886, LOC104233893, LOC104233894, LOC104233895, LOC104233896, LOC104233900, LOC104233908, LOC104233922, LOC104233926, LOC104233944, LOC104233945, LOC104233946, LOC104233951, LOC104233953, LOC104233985, LOC104233992, LOC104233994, LOC104234010, LOC104234018, LOC104234029, LOC104234031, LOC104234049,
LOC104234054, LOC104234060, LOC104234063, LOC104234074, LOC104234085, LOC104234091, LOC104234092, LOC104234109, LOC104234111, LOC104234112, LOC104234114, LOC104234115, LOC104234121, LOC104234124, LOC104234138, LOC104234140, LOC104234145, LOC104234147, LOC104234159, LOC104234183, LOC104234206, LOC104234208, LOC104234210, LOC104234215, LOC104234216,
LOC104234229, LOC104234233, LOC104234235, LOC104234244, LOC104234245, LOC104234246, LOC104234260, LOC104234279, LOC104234300, LOC104234301, LOC104234312, LOC104234313, LOC104234319, LOC104234331, LOC104234336, LOC104234353, LOC104234370, LOC104234377, LOC104234392, LOC104234409, LOC104234410, LOC104234414, LOC104234420, LOC104234428, LOC104234433,
LOC104234439, LOC104234443, LOC104234451, LOC104234454, LOC104234455, LOC104234459, LOC104234462, LOC104234465, LOC104234468, LOC104234469, LOC104234474, LOC104234478, LOC104234493, LOC104234496, LOC104234504, LOC104234507, LOC104234509, LOC104234523, LOC104234527, LOC104234529, LOC104234534, LOC104234541, LOC104234542, LOC104234544, LOC104234547,
LOC104234548, LOC104234551, LOC104234553, LOC104234563, LOC104234571, LOC104234572, LOC104234578, LOC104234583, LOC104234589, LOC104234595, LOC104234600, LOC104234603, LOC104234607, LOC104234617, LOC104234618, LOC104234621, LOC104234629, LOC104234638, LOC104234639, LOC104234640, LOC104234648, LOC104234651, LOC104234662, LOC104234663, LOC104234667,
LOC104234674, LOC104234679, LOC104234682, LOC104234689, LOC104234691, LOC104234695, LOC104234706, LOC104234713, LOC104234714, LOC104234717, LOC104234727, LOC104234728, LOC104234736, LOC104234753, LOC104234757, LOC104234758, LOC104234770, LOC104234789, LOC104234790, LOC104234791, LOC104234793, LOC104234805, LOC104234818, LOC104234820, LOC104234842,
LOC104234843, LOC104234846, LOC104234859, LOC104234869, LOC104234883, LOC104234889, LOC104234890, LOC104234892, LOC104234893, LOC104234907, LOC104234925, LOC104234932, LOC104234935, LOC104234938, LOC104234939, LOC104234945, LOC104234947, LOC104234950, LOC104234952, LOC104234966, LOC104234967, LOC104234975, LOC104234979, LOC104234981, LOC104234992,
LOC104235009, LOC104235030, LOC104235037, LOC104235045, LOC104235053, LOC104235055, LOC104235066, LOC104235069, LOC104235071, LOC104235078, LOC104235082, LOC104235088, LOC104235098, LOC104235112, LOC104235119, LOC104235127, LOC104235138, LOC104235141, LOC104235146, LOC104235149, LOC104235155, LOC104235157, LOC104235158, LOC104235162, LOC104235170,
LOC104235176, LOC104235180, LOC104235181, LOC104235192, LOC104235206, LOC104235209, LOC104235216, LOC104235217, LOC104235222, LOC104235225, LOC104235233, LOC104235253, LOC104235258, LOC104235263, LOC104235264, LOC104235277, LOC104235278, LOC104235283, LOC104235284, LOC104235305, LOC104235307, LOC104235308, LOC104235320, LOC104235330, LOC104235331,
LOC104235333, LOC104235357, LOC104235362, LOC104235368, LOC104235369, LOC104235374, LOC104235389, LOC104235391, LOC104235392, LOC104235402, LOC104235409, LOC104235412, LOC104235433, LOC104235435, LOC104235440, LOC104235441, LOC104235445, LOC104235447, LOC104235460, LOC104235461, LOC104235462, LOC104235465, LOC104235479, LOC104235482, LOC104235492,
LOC104235494, LOC104235501, LOC104235509, LOC104235511, LOC104235513, LOC104235519, LOC104235528, LOC104235537, LOC104235541, LOC104235544, LOC104235546, LOC104235547, LOC104235553, LOC104235557, LOC104235564, LOC104235569, LOC104235572, LOC104235579, LOC104235586, LOC104235596, LOC104235600, LOC104235607, LOC104235613, LOC104235622, LOC104235628,
LOC104235633, LOC104235635, LOC104235640, LOC104235641, LOC104235649, LOC104235654, LOC104235656, LOC104235659, LOC104235665, LOC104235666, LOC104235670, LOC104235675, LOC104235677, LOC104235687, LOC104235688, LOC104235696, LOC104235702, LOC104235704, LOC104235711, LOC104235722, LOC104235745, LOC104235748, LOC104235767, LOC104235777, LOC104235782,
LOC104235802, LOC104235806, LOC104235816, LOC104235819, LOC104235822, LOC104235825, LOC104235826, LOC104235827, LOC104235830, LOC104235831, LOC104235844, LOC104235853, LOC104235857, LOC104235861, LOC104235864, LOC104235871, LOC104235876, LOC104235879, LOC104235883, LOC104235888, LOC104235889, LOC104235894, LOC104235895, LOC104235903, LOC104235908,
LOC104235914, LOC104235916, LOC104235925, LOC104235926, LOC104235928, LOC104235930, LOC104235934, LOC104235941, LOC104235967, LOC104235969, LOC104235978, LOC104235979, LOC104235982, LOC104235983, LOC104235989, LOC104235990, LOC104236013, LOC104236030, LOC104236039, LOC104236042, LOC104236043, LOC104236044, LOC104236045, LOC104236046, LOC104236050,
LOC104236067, LOC104236078, LOC104236085, LOC104236094, LOC104236097, LOC104236099, LOC104236101, LOC104236121, LOC104236123, LOC104236132, LOC104236133, LOC104236149, LOC104236158, LOC104236161, LOC104236171, LOC104236172, LOC104236192, LOC104236199, LOC104236209, LOC104236221, LOC104236235, LOC104236240, LOC104236242, LOC104236244, LOC104236247,
LOC104236252, LOC104236258, LOC104236262, LOC104236263, LOC104236269, LOC104236273, LOC104236274, LOC104236281, LOC104236285, LOC104236293, LOC104236297, LOC104236299, LOC104236300, LOC104236313, LOC104236320, LOC104236322, LOC104236334, LOC104236335, LOC104236354, LOC104236359, LOC104236364, LOC104236366, LOC104236385, LOC104236392, LOC104236397,
LOC104236403, LOC104236423, LOC104236425, LOC104236432, LOC104236433, LOC104236434, LOC104236450, LOC104236460, LOC104236476, LOC104236480, LOC104236485, LOC104236491, LOC104236497, LOC104236507, LOC104236513, LOC104236516, LOC104236523, LOC104236525, LOC104236540, LOC104236544, LOC104236554, LOC104236555, LOC104236557, LOC104236562, LOC104236563,
LOC104236564, LOC104236575, LOC104236583, LOC104236588, LOC104236593, LOC104236606, LOC104236609, LOC104236613, LOC104236615, LOC104236625, LOC104236638, LOC104236649, LOC104236657, LOC104236666, LOC104236676, LOC104236677, LOC104236682, LOC104236684, LOC104236685, LOC104236695, LOC104236701, LOC104236709, LOC104236711, LOC104236714, LOC104236717,
LOC104236720, LOC104236729, LOC104236730, LOC104236736, LOC104236742, LOC104236744, LOC104236747, LOC104236753, LOC104236757, LOC104236765, LOC104236768, LOC104236772, LOC104236773, LOC104236774, LOC104236779, LOC104236780, LOC104236785, LOC104236786, LOC104236791, LOC104236795, LOC104236801, LOC104236803, LOC104236811, LOC104236828, LOC104236838,
LOC104236842, LOC104236857, LOC104236860, LOC104236861, LOC104236864, LOC104236866, LOC104236868, LOC104236870, LOC104236874, LOC104236875, LOC104236878, LOC104236879, LOC104236882, LOC104236887, LOC104236888, LOC104236889, LOC104236890, LOC104236892, LOC104236893, LOC104236894, LOC104236896, LOC104236904, LOC104236916, LOC104236919, LOC104236936,
LOC104236961, LOC104236979, LOC104237002, LOC104237003, LOC104237015, LOC104237020, LOC104237024, LOC104237029, LOC104237034, LOC104237044, LOC104237046, LOC104237049, LOC104237052, LOC104237057, LOC104237060, LOC104237068, LOC104237073, LOC104237079, LOC104237080, LOC104237085, LOC104237086, LOC104237090, LOC104237094, LOC104237095, LOC104237097,
LOC104237101, LOC104237105, LOC104237108, LOC104237112, LOC104237133, LOC104237145, LOC104237152, LOC104237158, LOC104237166, LOC104237167, LOC104237169, LOC104237171, LOC104237182, LOC104237183, LOC104237191, LOC104237193, LOC104237200, LOC104237201, LOC104237204, LOC104237210, LOC104237214, LOC104237215, LOC104237217, LOC104237223, LOC104237224,
LOC104237243, LOC104237247, LOC104237255, LOC104237268, LOC104237269, LOC104237293, LOC104237302, LOC104237308, LOC104237317, LOC104237322, LOC104237337, LOC104237341, LOC104237343, LOC104237348, LOC104237352, LOC104237354, LOC104237359, LOC104237362, LOC104237363, LOC104237381, LOC104237384, LOC104237400, LOC104237409, LOC104237410, LOC104237412,
LOC104237414, LOC104237424, LOC104237425, LOC104237428, LOC104237435, LOC104237437, LOC104237444, LOC104237447, LOC104237451, LOC104237452, LOC104237468, LOC104237490, LOC104237496, LOC104237517, LOC104237520, LOC104237523, LOC104237536, LOC104237542, LOC104237547, LOC104237548, LOC104237556, LOC104237559, LOC104237563, LOC104237567, LOC104237578,
LOC104237579, LOC104237583, LOC104237586, LOC104237594, LOC104237603, LOC104237606, LOC104237610, LOC104237614, LOC104237620, LOC104237633, LOC104237638, LOC104237648, LOC104237650, LOC104237652, LOC104237655, LOC104237659, LOC104237665, LOC104237687, LOC104237697, LOC104237699, LOC104237709, LOC104237710, LOC104237714, LOC104237715, LOC104237718,
LOC104237724, LOC104237743, LOC104237744, LOC104237747, LOC104237756, LOC104237775, LOC104237798, LOC104237799, LOC104237805, LOC104237808, LOC104237809, LOC104237814, LOC104237819, LOC104237821, LOC104237823, LOC104237830, LOC104237838, LOC104237841, LOC104237842, LOC104237843, LOC104237845, LOC104237848, LOC104237855, LOC104237864, LOC104237880,
LOC104237889, LOC104237891, LOC104237898, LOC104237900, LOC104237904, LOC104237916, LOC104237924, LOC104237938, LOC104237939, LOC104237945, LOC104237947, LOC104237979, LOC104237980, LOC104237982, LOC104237986, LOC104237988, LOC104237989, LOC104237994, LOC104237996, LOC104238020, LOC104238024, LOC104238044, LOC104238045, LOC104238052, LOC104238059,
LOC104238060, LOC104238066, LOC104238075, LOC104238079, LOC104238080, LOC104238104, LOC104238111, LOC104238112, LOC104238117, LOC104238122, LOC104238125, LOC104238128, LOC104238129, LOC104238130, LOC104238131, LOC104238140, LOC104238141, LOC104238145, LOC104238149, LOC104238150, LOC104238151, LOC104238154, LOC104238167, LOC104238169, LOC104238170,
LOC104238174, LOC104238187, LOC104238194, LOC104238202, LOC104238207, LOC104238215, LOC104238216, LOC104238222, LOC104238225, LOC104238228, LOC104238231, LOC104238243, LOC104238248, LOC104238262, LOC104238263, LOC104238274, LOC104238282, LOC104238284, LOC104238294, LOC104238298, LOC104238299, LOC104238300, LOC104238302, LOC104238304, LOC104238306,
LOC104238311, LOC104238317, LOC104238319, LOC104238320, LOC104238323, LOC104238326, LOC104238329, LOC104238346, LOC104238348, LOC104238351, LOC104238358, LOC104238365, LOC104238373, LOC104238374, LOC104238379, LOC104238383, LOC104238385, LOC104238387, LOC104238389, LOC104238397, LOC104238403, LOC104238408, LOC104238419, LOC104238420, LOC104238426,
LOC104238430, LOC104238435, LOC104238440, LOC104238442, LOC104238443, LOC104238446, LOC104238458, LOC104238462, LOC104238471, LOC104238472, LOC104238473, LOC104238475, LOC104238477, LOC104238484, LOC104238494, LOC104238496, LOC104238510, LOC104238518, LOC104238522, LOC104238528, LOC104238530, LOC104238533, LOC104238534, LOC104238541, LOC104238547,
LOC104238550, LOC104238551, LOC104238563, LOC104238582, LOC104238611, LOC104238612, LOC104238615, LOC104238616, LOC104238628, LOC104238630, LOC104238632, LOC104238634, LOC104238643, LOC104238646, LOC104238650, LOC104238661, LOC104238668, LOC104238671, LOC104238672, LOC104238673, LOC104238678, LOC104238690, LOC104238691, LOC104238692, LOC104238693,
LOC104238697, LOC104238698, LOC104238702, LOC104238707, LOC104238708, LOC104238709, LOC104238712, LOC104238713, LOC104238727, LOC104238733, LOC104238748, LOC104238751, LOC104238752, LOC104238761, LOC104238763, LOC104238766, LOC104238779, LOC104238799, LOC104238807, LOC104238810, LOC104238811, LOC104238814, LOC104238818, LOC104238831, LOC104238836,
LOC104238854, LOC104238869, LOC104238870, LOC104238879, LOC104238883, LOC104238885, LOC104238887, LOC104238889, LOC104238892, LOC104238902, LOC104238906, LOC104238911, LOC104238930, LOC104238940, LOC104238943, LOC104238970, LOC104238971, LOC104238972, LOC104238973, LOC104238975, LOC104238976, LOC104238987, LOC104238988, LOC104238998, LOC104239006,
LOC104239009, LOC104239012, LOC104239014, LOC104239015, LOC104239017, LOC104239034, LOC104239035, LOC104239048, LOC104239052, LOC104239053, LOC104239054, LOC104239059, LOC104239063, LOC104239066, LOC104239069, LOC104239082, LOC104239086, LOC104239097, LOC104239098, LOC104239108, LOC104239115, LOC104239116, LOC104239117, LOC104239118, LOC104239119,
LOC104239133, LOC104239136, LOC104239138, LOC104239139, LOC104239141, LOC104239142, LOC104239150, LOC104239155, LOC104239169, LOC104239178, LOC104239180, LOC104239181, LOC104239183, LOC104239188, LOC104239194, LOC104239206, LOC104239207, LOC104239223, LOC104239231, LOC104239232, LOC104239246, LOC104239250, LOC104239261, LOC104239267, LOC104239275,
LOC104239289, LOC104239293, LOC104239295, LOC104239300, LOC104239305, LOC104239316, LOC104239317, LOC104239319, LOC104239324, LOC104239328, LOC104239332, LOC104239340, LOC104239344, LOC104239346, LOC104239347, LOC104239359, LOC104239363, LOC104239364, LOC104239374, LOC104239382, LOC104239383, LOC104239395, LOC104239396, LOC104239397, LOC104239398,
LOC104239410, LOC104239431, LOC104239432, LOC104239437, LOC104239438, LOC104239439, LOC104239443, LOC104239459, LOC104239472, LOC104239476, LOC104239477, LOC104239485, LOC104239490, LOC104239496, LOC104239498, LOC104239499, LOC104239512, LOC104239519, LOC104239520, LOC104239523, LOC104239526, LOC104239529, LOC104239532, LOC104239537, LOC104239541,
LOC104239548, LOC104239550, LOC104239554, LOC104239567, LOC104239571, LOC104239583, LOC104239586, LOC104239590, LOC104239592, LOC104239593, LOC104239598, LOC104239611, LOC104239617, LOC104239619, LOC104239620, LOC104239636, LOC104239644, LOC104239647, LOC104239650, LOC104239651, LOC104239658, LOC104239667, LOC104239671, LOC104239672, LOC104239676,
LOC104239681, LOC104239686, LOC104239687, LOC104239691, LOC104239698, LOC104239701, LOC104239703, LOC104239709, LOC104239712, LOC104239716, LOC104239719, LOC104239726, LOC104239734, LOC104239745, LOC104239751, LOC104239752, LOC104239755, LOC104239756, LOC104239761, LOC104239762, LOC104239770, LOC104239779, LOC104239793, LOC104239801, LOC104239802,
LOC104239805, LOC104239812, LOC104239815, LOC104239819, LOC104239823, LOC104239826, LOC104239829, LOC104239844, LOC104239848, LOC104239872, LOC104239873, LOC104239878, LOC104239882, LOC104239890, LOC104239902, LOC104239903, LOC104239904, LOC104239909, LOC104239910, LOC104239921, LOC104239927, LOC104239938, LOC104239946, LOC104239949, LOC104239964,
LOC104239980, LOC104239986, LOC104239989, LOC104239991, LOC104239998, LOC104240000, LOC104240004, LOC104240009, LOC104240011, LOC104240022, LOC104240024, LOC104240034, LOC104240044, LOC104240072, LOC104240083, LOC104240087, LOC104240097, LOC104240103, LOC104240106, LOC104240124, LOC104240128, LOC104240142, LOC104240163, LOC104240165, LOC104240169,
LOC104240170, LOC104240178, LOC104240186, LOC104240190, LOC104240192, LOC104240195, LOC104240201, LOC104240202, LOC104240203, LOC104240205, LOC104240208, LOC104240209, LOC104240211, LOC104240212, LOC104240216, LOC104240217, LOC104240228, LOC104240230, LOC104240242, LOC104240253, LOC104240256, LOC104240257, LOC104240260, LOC104240261, LOC104240263,
LOC104240270, LOC104240282, LOC104240310, LOC104240311, LOC104240314, LOC104240315, LOC104240321, LOC104240333, LOC104240343, LOC104240344, LOC104240347, LOC104240350, LOC104240360, LOC104240372, LOC104240390, LOC104240392, LOC104240395, LOC104240401, LOC104240402, LOC104240404, LOC104240409, LOC104240430, LOC104240433, LOC104240434, LOC104240435,
LOC104240436, LOC104240450, LOC104240451, LOC104240455, LOC104240468, LOC104240469, LOC104240470, LOC104240480, LOC104240496, LOC104240504, LOC104240519, LOC104240520, LOC104240533, LOC104240537, LOC104240545, LOC104240553, LOC104240554, LOC104240555, LOC104240559, LOC104240562, LOC104240563, LOC104240576, LOC104240587, LOC104240592, LOC104240600,
LOC104240605, LOC104240610, LOC104240611, LOC104240619, LOC104240620, LOC104240625, LOC104240636, LOC104240648, LOC104240652, LOC104240655, LOC104240663, LOC104240671, LOC104240672, LOC104240677, LOC104240679, LOC104240709, LOC104240710, LOC104240711, LOC104240712, LOC104240733, LOC104240736, LOC104240737, LOC104240739, LOC104240740, LOC104240749

Regulon: LOC104238035 targets
